# Cell wall organisation > cutin and suberin > cuticular lipid formation > alkane-forming pathway > CER1-CER3 alkane-forming complex > aldehyde-generating component CER3

Organism: Ananas comosus
Source: MapMan bin assignment (PLAZA 5.0)

Genes assigned to this bin (3):
- Aco012099
- Aco008234
- Aco011594

Identifier: 21.9.1.7.1.2
Parent bin: Cell wall organisation > cutin and suberin > cuticular lipid formation > alkane-forming pathway > CER1-CER3 alkane-forming complex
